Organism: Cardamine hirsuta
Source: MapMan bin assignment (PLAZA 5.0)

Genes assigned to this bin (1):
- CARHR266090

MapMan bin: Protein biosynthesis > organelle machinery > mitochondrial ribosome > large ribosomal subunit proteome > component mtRPL9
Identifier: 17.7.1.1.9
Parent bin: Protein biosynthesis > organelle machinery > mitochondrial ribosome > large ribosomal subunit proteome
